Cysteine Metabolism in Vibrio litoralis DSM 17657
Subsystem of EMBL GEMs Vibrio litoralis DSM 17657, a genome-scale metabolic model of Vibrio litoralis DSM 17657. It holds 13 reactions and 24 genes.
The model file names no subsystems; reactions are grouped by the subsystem or pathway that their identifiers have in BiGG, VMH, KEGG or MetaCyc, so a group may be only a fragment of its pathway.

- Cys-Gly + H2O => L-Cysteine + Glycine in the cytosol. Alanyl aminopeptidase (cys-gly) (EC 3.4.13.18), encoded by WP_027695899.1 or WP_027696766.1 or WP_027696773.1 or WP_027697525.1 or WP_027697708.1.
- L-Cysteine + H2O => Hydrogen sulfide + Ammonium + Pyruvate in the cytosol. Cysteine Desulfhydrase (EC 4.4.1.8), encoded by WP_027696083.1.
- O-Acetyl-L-serine + Hydrogen sulfide => Acetate + L-Cysteine + H+ in the cytosol. Cysteine synthase (EC 2.5.1.65), encoded by WP_027695715.1 or WP_027696197.1 or WP_027696972.1.
- L-Cysteine => L-Alanine + Sulfur in the cytosol. Cysteine desulfurase, encoded by WP_027696766.1.
- ATP + GTP + H2O + Sulfate => Adenosine 5'-phosphosulfate + GDP + Phosphate + Diphosphate in the cytosol. Sulfate adenyltransferase (EC 2.7.7.4), encoded by WP_027695472.1 or (WP_027697901.1 and WP_027697902.1).
- Adenosine 5'-phosphosulfate + ATP => ADP + H+ + 3'-Phosphoadenylyl sulfate in the cytosol. Adenylyl-sulfate kinase (EC 2.7.1.25), encoded by WP_027697899.1 or WP_027697959.1.
- 3'-Phosphoadenylyl sulfate + Reduced thioredoxin => 2 H+ + Adenosine 3',5'-bisphosphate + Sulfite + Oxidized thioredoxin in the cytosol. Phosphoadenylyl-sulfate reductase (thioredoxin) (EC 1.8.4.8), encoded by WP_027695416.1 or WP_027695437.1 or WP_027695922.1 or (WP_027695416.1 and WP_027695437.1) or (WP_027695416.1 and WP_027695922.1).
- H2O + Adenosine 3',5'-bisphosphate => AMP + Phosphate in the cytosol. 3',5'-bisphosphate nucleotidase (EC 3.1.3.7), encoded by WP_027698017.1.
- 5 H+ + 3 NADPH + Sulfite => 3 H2O + Hydrogen sulfide + 3 NADP+ in the cytosol. Sulfite reductase  NADPH2 (EC 1.8.1.2), encoded by WP_027695070.1 or (WP_027695414.1 and WP_027695415.1).
- Glutaredoxin (reduced) + 3'-Phosphoadenylyl sulfate => Glutaredoxin (oxidized) + 2 H+ + Adenosine 3',5'-bisphosphate + Sulfite in the cytosol. Phosphoadenylyl-sulfate reductase (glutaredoxin) (EC 1.8.4.8), encoded by WP_027695416.1 or WP_027697285.1 or WP_027697361.1 or (WP_027695416.1 and WP_027697285.1) or (WP_027695416.1 and WP_027697361.1).
- Acetyl-CoA + L-Serine <=> O-Acetyl-L-serine + CoA in the cytosol. Serine O-acetyltransferase (EC 2.3.1.30), encoded by WP_027697948.1.
- O-Acetyl-L-serine + Thiosulfate => Acetate + S-Sulfo-L-cysteine in the cytosol. O-acetyl-L-serine sulfhydrylase (EC 2.5.1.47), encoded by WP_027695715.1.
- 2 Reduced glutathione + S-Sulfo-L-cysteine => L-Cysteine + Oxidized glutathione + H+ + Sulfite in the cytosol. S-sulfo-L-cysteine sulfite lyase, no gene assigned.